# KEGG_ATP-DEPENDENT_RNA_HELICASE_DHX8/PRP22

Organism: Populus trichocarpa
Source: PlantGSEA

ATP-dependent RNA helicase DHX8/PRP22

Genes (2):
Potri.012G034200, Potri.015G024400
